# Non-homologous end-joining - Acidovorax sp. JS42
KEGG pathway ajs03450
Organism: Acidovorax sp. JS42 (Prokaryotes > Bacteria > Betaproteobacteria > Acidovorax)
Projected from a reference pathway through KEGG orthologs, so not all of it need apply to this organism.
Class: Genetic Information Processing > Replication and repair

[Genes]
  Ajs_2524: Ku domain protein [K10979]
  Ajs_2523: ATP-dependent DNA ligase LigD phosphoesterase module / ATP-dependent DNA ligase LigD polymerase module [K01971; EC 6.5.1.1]
